Organism: Cryptosporangium aurantiacum. Proteins placed by automatic annotation (unreviewed entries).

Member: UDP-glucose--hexose-1-phosphate uridylyltransferase (EC 2.7.7.12). Genes: SAMN05443668_101937 (A0A1M7JYX2)
  alpha-D-galactose 1-phosphate + UDP-alpha-D-glucose = alpha-D-glucose 1-phosphate + UDP-alpha-D-galactose [RHEA:13989]
Member: UDP-glucose 4-epimerase (EC 5.1.3.2). Genes: SAMN05443668_11273 (A0A1M7RGQ9), SAMN05443668_1152 (A0A1M7RJ43), SAMN05443668_118115 (A0A1M7RL43), SAMN05443668_1382 (A0A1M7RPX2)
  UDP-alpha-D-glucose = UDP-alpha-D-galactose [RHEA:22168]

Pathway: galactose metabolism (carbohydrate metabolism) in Cryptosporangium aurantiacum.
